Glycolysis in Photobacterium proteolyticum

Class: Carbohydrate degradation. Proteins placed by automatic annotation (unreviewed entries).

Sub-pathway: D-glyceraldehyde 3-phosphate and glycerone phosphate from D-glucose
Step 2 of 4: glucose-6-phosphate isomerase (EC 5.3.1.9). Genes: pgi (BIT28_16370, A0A1Q9G7K9)
  alpha-D-glucose 6-phosphate = beta-D-fructose 6-phosphate [RHEA:11816]
Step 3 of 4: 6-phosphofructokinase (EC 2.7.1.11). Genes: pfkA (BIT28_26420, A0A1Q9GUR3)
  beta-D-fructose 6-phosphate + ATP = beta-D-fructose 1,6-bisphosphate + ADP + H(+) [RHEA:16109]
Step 4 of 4: fructose-bisphosphate aldolase (EC 4.1.2.13). Genes: BIT28_28380 (A0A1Q9GU16)
  beta-D-fructose 1,6-bisphosphate = D-glyceraldehyde 3-phosphate + dihydroxyacetone phosphate [RHEA:14729]

Sub-pathway: D-glyceraldehyde 3-phosphate from glycerone phosphate
Step 1 of 1: triose-phosphate isomerase (EC 5.3.1.1). Genes: tpiA (BIT28_26415, A0A1Q9GUV3)
  D-glyceraldehyde 3-phosphate = dihydroxyacetone phosphate [RHEA:18585]

Sub-pathway: pyruvate from D-glyceraldehyde 3-phosphate
Step 2 of 5: phosphoglycerate kinase (EC 2.7.2.3). Genes: pgk (BIT28_28385, A0A1Q9GTX7)
  (2R)-3-phosphoglycerate + ATP = (2R)-3-phospho-glyceroyl phosphate + ADP [RHEA:14801]
Step 3 of 5: phosphoglycerate mutase (2,3-diphosphoglycerate-dependent) (EC 5.4.2.11); phosphoglycerate mutase (2,3-diphosphoglycerate-independent) (EC 5.4.2.12). Genes: gpmI (BIT28_26465, A0A1Q9GUM6)
  (2R)-2-phosphoglycerate = (2R)-3-phosphoglycerate [RHEA:15901]
Step 4 of 5: phosphopyruvate hydratase (EC 4.2.1.11). Genes: eno (BIT28_28170, A0A1Q9GTU1)
  (2R)-2-phosphoglycerate = phosphoenolpyruvate + H2O [RHEA:10164]
Step 5 of 5: pyruvate kinase (EC 2.7.1.40). Genes: BIT28_22150 (A0A1Q9GG98), BIT28_02475 (A0A1Q9GS75)
  pyruvate + ATP = phosphoenolpyruvate + ADP + H(+) [RHEA:18157]
